Organism: Avicennia marina
Source: MapMan bin assignment (PLAZA 5.0)

Genes assigned to this bin (1):
- MSTRG.23984

MapMan bin: Protein modification > lipidation > glycophosphatidylinositol (GPI) anchor addition > GPI pre-assembly > phosphoethanolamine transferase-I (PIG-N)
Identifier: 18.3.4.1.6
Parent bin: Protein modification > lipidation > glycophosphatidylinositol (GPI) anchor addition > GPI pre-assembly
